Pathway: Efferocytosis - Qipengyuania xiapuensis
KEGG pathway qxi04148
Organism: Qipengyuania xiapuensis (Prokaryotes > Bacteria > Alphaproteobacteria > Qipengyuania)
Projected from a reference pathway through KEGG orthologs, so not all of it need apply to this organism.
Only part of this genome's gene assignments is listed here.
Class: Cellular Processes > Transport and catabolism

## Genes
- petA (K3162_08885): ubiquinol-cytochrome c reductase iron-sulfur subunit [K00411; EC 7.1.1.8]
